RNA degradation - Streptomyces solicathayae
KEGG pathway ssli03018
Organism: Streptomyces solicathayae (Prokaryotes > Bacteria > Actinomycetota > Streptomyces)
The steps and any description are KEGG's general ones. This genome's genes are matched to them by orthology.
Only part of this genome's gene assignments is listed here.
Class: Genetic Information Processing > Folding, sorting and degradation

## Genes
  eno (R2D22_22335): enolase 1/2/3 [K01689; EC 4.2.1.11]
  eno (R2D22_34275): enolase 1/2/3 [K01689; EC 4.2.1.11]
  rho (R2D22_11920): transcription termination factor Rho [K03628]
  dnaK (R2D22_05060): molecular chaperone DnaK [K04043]
  dnaK (R2D22_17420): molecular chaperone DnaK [K04043]
  groL (R2D22_14960): chaperonin GroEL [K04077; EC 5.6.1.7]
  groL (R2D22_20405): chaperonin GroEL [K04077; EC 5.6.1.7]
  R2D22_10130: ribonuclease J [K12574; EC 3.1.-.-]
